Lipoteichoic acid biosynthesis in Lactobacillus acetotolerans

Class: Cell wall biogenesis. Proteins placed by automatic annotation (unreviewed entries).

Member: D-alanine--[D-alanyl-carrier protein] ligase (EC 6.2.1.54). Genes: dltA (LBAT_1564, A0A0D6A552)
  holo-[D-alanyl-carrier protein] + D-alanine + ATP = D-alanyl-[D-alanyl-carrier protein] + AMP + diphosphate [RHEA:55132]
Other members. Genes: LBAT_1563 (A0A0D6A547), dltC (LBAT_1562, A0A0D6A5A3)
